Pathway: Citrate cycle (TCA cycle) - Clupea harengus (Atlantic herring)
KEGG pathway char00020
Organism: Clupea harengus (Atlantic herring) (Eukaryotes > Animals > Fishes > other Teleostei)
Projected from a reference pathway through KEGG orthologs, so not all of it need apply to this organism.
Class: Metabolism > Carbohydrate metabolism

Citrate cycle, second carbon oxidation, 2-oxoglutarate => oxaloacetate (module M00011, complete in this genome)
Step 1: 2-Oxoglutarate + Enzyme N6-(lipoyl)lysine => [Dihydrolipoyllysine-residue succinyltransferase] S-succinyldihydrolipoyllysine. 2-Oxoglutarate + Thiamin diphosphate <=> 3-Carboxy-1-hydroxypropyl-ThPP + CO2 (R00621, EC 1.2.4.2). Catalysed by 2-oxoglutarate dehydrogenase E1 component: ogdhb (105889493), ogdha (105907564), ogdhl (105909734). Then: 3-Carboxy-1-hydroxypropyl-ThPP + Enzyme N6-(lipoyl)lysine <=> [Dihydrolipoyllysine-residue succinyltransferase] S-succinyldihydrolipoyllysine + Thiamin diphosphate (R03316, EC 1.2.4.2). Catalysed by 2-oxoglutarate dehydrogenase E1 component: ogdhb, ogdha, ogdhl. Alternatively: 2-Oxoglutarate + Enzyme N6-(lipoyl)lysine <=> [Dihydrolipoyllysine-residue succinyltransferase] S-succinyldihydrolipoyllysine + CO2 (R01700, EC 1.2.4.2). Catalysed by 2-oxoglutarate dehydrogenase E1 component: ogdhb, ogdha, ogdhl.
Step 2: [Dihydrolipoyllysine-residue succinyltransferase] S-succinyldihydrolipoyllysine <=> Succinyl-CoA + Enzyme N6-(dihydrolipoyl)lysine. Succinyl-CoA + Enzyme N6-(dihydrolipoyl)lysine <=> CoA + [Dihydrolipoyllysine-residue succinyltransferase] S-succinyldihydrolipoyllysine (R02570, EC 2.3.1.61). Catalysed by 2-oxoglutarate dehydrogenase E2 component (dihydrolipoamide succinyltransferase): dlst (105889813).
Step 3: Enzyme N6-(dihydrolipoyl)lysine <=> Enzyme N6-(lipoyl)lysine. Enzyme N6-(dihydrolipoyl)lysine + NAD+ <=> Enzyme N6-(lipoyl)lysine + NADH + H+ (R07618, EC 1.8.1.4). Catalysed by dihydrolipoyl dehydrogenase: dld (105896043), 105912765.
Step 4: Succinyl-CoA <=> Succinate. GTP + Succinate + CoA <=> GDP + Orthophosphate + Succinyl-CoA (R00432, EC 6.2.1.4). Catalysed by succinyl-CoA synthetase alpha subunit: suclg1 (105908515); succinyl-CoA synthetase beta subunit: sucla2 (105896641), suclg2 (105912293). Alternatively: ITP + Succinate + CoA <=> IDP + Orthophosphate + Succinyl-CoA (R00727, EC 6.2.1.4). Catalysed by succinyl-CoA synthetase alpha subunit: suclg1; succinyl-CoA synthetase beta subunit: sucla2, suclg2.
Step 5: Succinate <=> Fumarate. Quinone + Succinate <=> Hydroquinone + Fumarate (R02164, EC 1.3.5.1). Catalysed by succinate dehydrogenase (ubiquinone) flavoprotein subunit: sdha (105909048), 122129471; succinate dehydrogenase (ubiquinone) iron-sulfur subunit: 105898957, sdhb (105905141); succinate dehydrogenase (ubiquinone) cytochrome b560 subunit: sdhc (105898488); succinate dehydrogenase (ubiquinone) membrane anchor subunit: sdhdb (105893756), sdhda (105906625).
Step 6: Fumarate <=> (S)-Malate. (S)-Malate <=> Fumarate + H2O (R01082, EC 4.2.1.2). Catalysed by fumarate hydratase, class II: fh (105888882).
Step 7: (S)-Malate <=> Oxaloacetate. (S)-Malate + NAD+ <=> Oxaloacetate + NADH + H+ (R00342, EC 1.1.1.37). Catalysed by malate dehydrogenase: mdh1ab (105893483), mdh1aa (105909395).

Citrate cycle, first carbon oxidation, oxaloacetate => 2-oxoglutarate (module M00010, complete in this genome)
Step 1: Oxaloacetate + Acetyl-CoA <=> Citrate. Reaction R00351. No gene is listed for this step.
Step 2: Citrate <=> Isocitrate. Citrate <=> cis-Aconitate + H2O (R01325, EC 4.2.1.3). Catalysed by aconitate hydratase: aco2 (105888843), 105897968, aco1 (105908838). Then: Isocitrate <=> cis-Aconitate + H2O (R01900, EC 4.2.1.3). Catalysed by aconitate hydratase: aco2, 105897968, aco1. Alternatively: Citrate <=> Isocitrate (R01324, EC 4.2.1.3). Catalysed by aconitate hydratase: aco2, 105897968, aco1.
Step 3: Isocitrate => 2-Oxoglutarate. Isocitrate + NADP+ <=> Oxalosuccinate + NADPH + H+ (R01899, EC 1.1.1.42). Catalysed by isocitrate dehydrogenase: idh1 (105893406), idh2 (105905590). Then: Oxalosuccinate <=> 2-Oxoglutarate + CO2 (R00268, EC 1.1.1.42). Catalysed by isocitrate dehydrogenase: idh1, idh2. Alternatively: Isocitrate + NADP+ <=> 2-Oxoglutarate + CO2 + NADPH + H+ (R00267, EC 1.1.1.42). Catalysed by isocitrate dehydrogenase: idh1, idh2. Alternatively: Isocitrate + NAD+ <=> 2-Oxoglutarate + CO2 + NADH + H+ (R00709, EC 1.1.1.41). Catalysed by isocitrate dehydrogenase (NAD+): idh3a (105892520), 105894125, idh3g (105897358), idh3b (105912616).

Pyruvate oxidation, pyruvate => acetyl-CoA (module M00307, complete in this genome)
Step 1: Pyruvate + Thiamin diphosphate => 2-(alpha-Hydroxyethyl)thiamine diphosphate. Pyruvate + Thiamin diphosphate <=> 2-(alpha-Hydroxyethyl)thiamine diphosphate + CO2 (R00014, EC 1.2.4.1). Catalysed by pyruvate dehydrogenase E1 component subunit alpha: pdha1a (105904604), pdha1b (122130906); pyruvate dehydrogenase E1 component subunit beta: pdhb (105893524).
Step 2: 2-(alpha-Hydroxyethyl)thiamine diphosphate + Enzyme N6-(lipoyl)lysine <=> [Dihydrolipoyllysine-residue acetyltransferase] S-acetyldihydrolipoyllysine + Thiamin diphosphate (R03270, EC 1.2.4.1). Catalysed by pyruvate dehydrogenase E1 component subunit alpha: pdha1a, pdha1b; pyruvate dehydrogenase E1 component subunit beta: pdhb.
Step 3: [Dihydrolipoyllysine-residue acetyltransferase] S-acetyldihydrolipoyllysine <=> Acetyl-CoA + Enzyme N6-(dihydrolipoyl)lysine. Acetyl-CoA + Enzyme N6-(dihydrolipoyl)lysine <=> CoA + [Dihydrolipoyllysine-residue acetyltransferase] S-acetyldihydrolipoyllysine (R02569, EC 2.3.1.12). Catalysed by pyruvate dehydrogenase E2 component (dihydrolipoyllysine-residue acetyltransferase): 105895356, 105903799.
Alternative to steps 1-3: Pyruvate => Acetyl-CoA. Pyruvate + CoA + NAD+ <=> Acetyl-CoA + CO2 + NADH + H+ (R00209, EC 1.2.1.104). Catalysed by pyruvate dehydrogenase E1 component subunit alpha: pdha1a, pdha1b; pyruvate dehydrogenase E1 component subunit beta: pdhb; dihydrolipoyl dehydrogenase: dld, 105912765; pyruvate dehydrogenase E2 component (dihydrolipoyllysine-residue acetyltransferase): 105895356, 105903799.
Step 4: Enzyme N6-(dihydrolipoyl)lysine <=> Enzyme N6-(lipoyl)lysine. Reaction R07618 (dld, 105912765), as in step 3 of module M00011.

Further reactions
Acetyl-CoA + Oxaloacetate <=> Citrate. ATP + Citrate + CoA <=> ADP + Orthophosphate + Acetyl-CoA + Oxaloacetate (R00352, EC 2.3.3.8). Catalysed by ATP citrate (pro-S)-lyase: 105897687.
Oxaloacetate => Phosphoenolpyruvate. GTP + Oxaloacetate <=> GDP + Phosphoenolpyruvate + CO2 (R00431, EC 4.1.1.32). Catalysed by phosphoenolpyruvate carboxykinase (GTP): pck2 (105890276), pck1 (105908867).
Oxaloacetate => Phosphoenolpyruvate. ITP + Oxaloacetate <=> IDP + Phosphoenolpyruvate + CO2 (R00726, EC 4.1.1.32). Catalysed by phosphoenolpyruvate carboxykinase (GTP): pck2, pck1.
Pyruvate => Oxaloacetate. ATP + Pyruvate + HCO3- <=> ADP + Orthophosphate + Oxaloacetate (R00344, EC 6.4.1.1). Catalysed by pyruvate carboxylase: pcxa (105911314).

Modules complete in this genome
Citrate cycle, first carbon oxidation, oxaloacetate => 2-oxoglutarate (M00010)
Citrate cycle, second carbon oxidation, 2-oxoglutarate => oxaloacetate (M00011)
Gluconeogenesis, oxaloacetate => fructose-6P (M00003)
Pyruvate oxidation, pyruvate => acetyl-CoA (M00307)
